Selenocysteinyl-tRNA(Sec) biosynthesis in Paenirhodobacter huangdaonensis

Class: Aminoacyl-tRNA biosynthesis. Proteins placed by automatic annotation (unreviewed entries).

Sub-pathway: L-seryl-tRNA(Sec) from L-serine and tRNA(Sec)
Step 1 of 1: serine--tRNA ligase (EC 6.1.1.11). Genes: serS (EOW66_04360, A0A3S3LES8)
  tRNA(Ser) + L-serine + ATP = L-seryl-tRNA(Ser) + AMP + diphosphate + H(+) [RHEA:12292]
  tRNA(Sec) + L-serine + ATP = L-seryl-tRNA(Sec) + AMP + diphosphate + H(+) [RHEA:42580]
